Upstream protein: SRPX2
Organism: Homo sapiens
Modification: phosphorylation
Evidence: text mining, prediction, high-throughput screens or automatic expansion of pathway diagrams; not curated as such by hand; the effect may be indirect
Protein name: Sushi repeat-containing protein SRPX2

Proteins and sites reported downstream:
- PTK2: Tyr397 [REACH; PMID 20964819]